Organism: Thermobrachium celere DSM 8682. Proteins placed by automatic annotation (unreviewed entries).

Sub-pathway: CoA from (R)-pantothenate
Step 1 of 5: pantothenate kinase (EC 2.7.1.33). Genes: coaX (TCEL_02173, R7RUM9)
  (R)-pantothenate + ATP = (R)-4'-phosphopantothenate + ADP + H(+) [RHEA:16373]
Step 3 of 5: phosphopantothenoylcysteine decarboxylase (EC 4.1.1.36); phosphopantothenate--cysteine ligase (CTP) (EC 6.3.2.5). Genes: coaBC (TCEL_01798, R7RP94)
  N-[(R)-4-phosphopantothenoyl]-L-cysteine + H(+) = (R)-4'-phosphopantetheine + CO2 [RHEA:16793]
  (R)-4'-phosphopantothenate + L-cysteine + CTP = N-[(R)-4-phosphopantothenoyl]-L-cysteine + CMP + diphosphate + H(+) [RHEA:19397]
Step 4 of 5: pantetheine-phosphate adenylyltransferase (EC 2.7.7.3). Genes: coaD (TCEL_01818, R7RPB3)
  (R)-4'-phosphopantetheine + ATP + H(+) = 3'-dephospho-CoA + diphosphate [RHEA:19801]
Step 5 of 5: dephospho-CoA kinase (EC 2.7.1.24). Genes: coaE (TCEL_00181, R7RSA8)
  3'-dephospho-CoA + ATP = ADP + CoA + H(+) [RHEA:18245]

Pathway: coenzyme A biosynthesis (cofactor biosynthesis) in Thermobrachium celere DSM 8682.
